A KEGG organism pathway
Organism: Desulfuromonas soudanensis (Prokaryotes > Bacteria > Thermodesulfobacteriota > Desulfuromonas)
Derived from the reference map by orthology, which does not show that the pathway is active here.

## Interactions and regulation (reference wiring, genes placed by orthology)
  Key: -> activation, -| inhibition, => induced expression, =| repressed expression, --- binding, -+- dissociation, ..> indirect effect, -/- lost interaction, ... state change.
  DSOUD_0131 [cpxR] => DSOUD_0853 [amiABC]/DSOUD_1188 [amiABC]/DSOUD_1741 [amiABC]; DSOUD_2599 [ldtA_B_C_E]; degQ/degP; ppiA
  acrA group (acrA, DSOUD_0353 [acrA], DSOUD_2499 [acrA], DSOUD_2595 [acrA]) --- acrB group (acrB, DSOUD_0352 [acrB], DSOUD_2500 [acrB], DSOUD_2594 [acrB])
  the complex of acrA group + acrB group --- DSOUD_0354 [tolC] group (DSOUD_0354 [tolC], DSOUD_2135 [tolC], DSOUD_2605 [tolC], DSOUD_2910 [tolC])
  lpxA -> KDO2-lipid A

## Genes
  DSOUD_0131: putative Fis family transcriptional regulator [K07662]
  DSOUD_0853: N-acetylmuramoyl-L-alanine amidase [K01448; EC 3.5.1.28]
  DSOUD_1188: N-acetylmuramoyl-L-alanine amidase [K01448; EC 3.5.1.28]
  DSOUD_1741: N-acetylmuramoyl-L-alanine amidase [K01448; EC 3.5.1.28]
  DSOUD_2599: lipoprotein-anchoring transpeptidase ErfK/SrfK [K19236]
  degQ (DSOUD_0146): periplasmic trypsin-like serine protease lipoprotein DegQ [K04771; EC 3.4.21.107]
  degP (DSOUD_0369): periplasmic trypsin-like serine protease DegP [K04771; EC 3.4.21.107]
  ppiA (DSOUD_0008): cytosolic peptidylprolyl cis-trans isomerase [K03767; EC 5.2.1.8]
  DSOUD_0353: RND family efflux transporter, MFP subunit [K03585]
  acrA (DSOUD_0897): RND family efflux transporter, MFP subunit [K03585]
  DSOUD_2499: RND family efflux transporter, MFP subunit [K03585]
  DSOUD_2595: RND family efflux transporter, MFP subunit [K03585]
  DSOUD_0352: multidrug efflux pump subunit AcrB [K18138]
  acrB (DSOUD_0898): multidrug efflux RND transporter permease subunit [K18138]
  DSOUD_2500: multidrug efflux pump subunit AcrB [K18138]
  DSOUD_2594: Multidrug efflux pump subunit AcrB [K18138]
  DSOUD_0354: outer membrane protein TolC [K12340]
  DSOUD_2135: outer membrane protein TolC [K12340]
  DSOUD_2605: outer membrane protein TolC [K12340]
  DSOUD_2910: outer membrane protein TolC [K12340]
  lpxA (DSOUD_1667): acyl-[acyl-carrier-protein]--UDP-N-acetylglucosamine O-acyltransferase [K00677; EC 2.3.1.129]

Name of this pathway: Cationic antimicrobial peptide (CAMP) resistance - Desulfuromonas soudanensis
KEGG pathway des01503
Class: Human Diseases > Drug resistance: antimicrobial
